Organism: Beta vulgaris subsp. vulgaris
Source: MapMan bin assignment (MapMan store resource 534)

Genes assigned to this bin (1):
- bv7_177110_dcmt

MapMan bin: RNA processing > organelle machinery > RNA homeostasis > plastidial mRNA stabilisation > ribonucleoprotein (CP31)
Identifier: 16.6.3.3.2
Parent bin: RNA processing > organelle machinery > RNA homeostasis > plastidial mRNA stabilisation
